# Phenylalanine, tyrosine and tryptophan biosynthesis - Desulfovibrio subterraneus
KEGG pathway dsb00400
Organism: Desulfovibrio subterraneus (Prokaryotes > Bacteria > Thermodesulfobacteriota > Desulfovibrio)
Projected from a reference pathway through KEGG orthologs, so not all of it need apply to this organism.
Class: Metabolism > Amino acid metabolism

Tryptophan biosynthesis, chorismate => tryptophan (module M00023, complete in this genome)
(1) Chorismate => Anthranilate. Chorismate + Ammonia <=> Anthranilate + Pyruvate + H2O (R00985, EC 4.1.3.27). Catalysed by anthranilate synthase component I: LN040_08730; anthranilate synthase component II: LN040_08725. Alternatively: Chorismate + L-Glutamine <=> Anthranilate + Pyruvate + L-Glutamate (R00986, EC 4.1.3.27). Catalysed by anthranilate synthase component I: LN040_08730; anthranilate synthase component II: LN040_08725.
(2) Anthranilate <=> N-(5-Phospho-D-ribosyl)anthranilate. N-(5-Phospho-D-ribosyl)anthranilate + Diphosphate <=> Anthranilate + 5-Phospho-alpha-D-ribose 1-diphosphate (R01073, EC 2.4.2.18). Catalysed by anthranilate phosphoribosyltransferase: trpD (LN040_08720).
(3) N-(5-Phospho-D-ribosyl)anthranilate <=> 1-(2-Carboxyphenylamino)-1-deoxy-D-ribulose 5-phosphate (R03509, EC 5.3.1.24). Catalysed by phosphoribosylanthranilate isomerase: LN040_04720, LN040_08710.
(4) 1-(2-Carboxyphenylamino)-1-deoxy-D-ribulose 5-phosphate <=> Indoleglycerol phosphate. 1-(2-Carboxyphenylamino)-1-deoxy-D-ribulose 5-phosphate <=> Indoleglycerol phosphate + CO2 + H2O (R03508, EC 4.1.1.48). Catalysed by indole-3-glycerol phosphate synthase: LN040_08715.
(5) Indoleglycerol phosphate <=> L-Tryptophan. L-Serine + Indoleglycerol phosphate <=> L-Tryptophan + D-Glyceraldehyde 3-phosphate + H2O (R02722, EC 4.2.1.20). Catalysed by tryptophan synthase alpha chain: trpA (LN040_08700); tryptophan synthase beta chain: trpB (LN040_08705), trpB (LN040_13420).

Shikimate pathway, phosphoenolpyruvate + erythrose-4P => chorismate (module M00022, partly present)
(1) Phosphoenolpyruvate + D-Erythrose 4-phosphate => 2-Dehydro-3-deoxy-D-arabino-heptonate 7-phosphate. Reaction R01826. No gene is listed for this step.
(2) 2-Dehydro-3-deoxy-D-arabino-heptonate 7-phosphate => 3-Dehydroquinate. Reaction R03083. No gene is listed for this step.
(3) 3-Dehydroquinate <=> 3-Dehydroshikimate. 3-Dehydroquinate <=> 3-Dehydroshikimate + H2O (R03084, EC 4.2.1.10). Catalysed by 3-dehydroquinate dehydratase II: LN040_02530.
(4) 3-Dehydroshikimate <=> Shikimate. Reaction R02413. No gene is listed for this step.
(5) Shikimate => Shikimate 3-phosphate. ATP + Shikimate <=> ADP + Shikimate 3-phosphate (R02412, EC 2.7.1.71). Catalysed by shikimate kinase: aroL (LN040_05495), LN040_15805.
(6) Shikimate 3-phosphate <=> 5-O-(1-Carboxyvinyl)-3-phosphoshikimate. Phosphoenolpyruvate + Shikimate 3-phosphate <=> Orthophosphate + 5-O-(1-Carboxyvinyl)-3-phosphoshikimate (R03460, EC 2.5.1.19). Catalysed by 3-phosphoshikimate 1-carboxyvinyltransferase: aroA (LN040_08740).
(7) 5-O-(1-Carboxyvinyl)-3-phosphoshikimate => Chorismate. 5-O-(1-Carboxyvinyl)-3-phosphoshikimate <=> Chorismate + Orthophosphate (R01714, EC 4.2.3.5). Catalysed by chorismate synthase: aroC (LN040_05485).

Tyrosine biosynthesis, chorismate => HPP => tyrosine (module M00025, partly present)
(1) Chorismate <=> Prephenate (R01715, EC 5.4.99.5). Catalysed by chorismate mutase / prephenate dehydratase: pheA (LN040_08745).
(2) Prephenate <=> 3-(4-Hydroxyphenyl)pyruvate. Prephenate + NAD+ <=> 3-(4-Hydroxyphenyl)pyruvate + CO2 + NADH + H+ (R01728, EC 1.3.1.12). Catalysed by prephenate dehydrogenase: LN040_08735.
(3) 3-(4-Hydroxyphenyl)pyruvate <=> L-Tyrosine. L-Tyrosine + 2-Oxoglutarate <=> 3-(4-Hydroxyphenyl)pyruvate + L-Glutamate (R00734, EC 2.6.1.1, 2.6.1.9). Catalysed by aspartate aminotransferase: LN040_08850; histidinol-phosphate aminotransferase: hisC (LN040_16990); aspartate aminotransferase: LN040_15520.

Further reactions
  Prephenate => Phenylpyruvate. Prephenate <=> Phenylpyruvate + H2O + CO2 (R01373, EC 4.2.1.51). Catalysed by chorismate mutase / prephenate dehydratase: pheA.
  Phenylpyruvate <=> L-Phenylalanine. L-Phenylalanine + 2-Oxoglutarate <=> Phenylpyruvate + L-Glutamate (R00694, EC 2.6.1.1, 2.6.1.9). Catalysed by aspartate aminotransferase: LN040_08850; histidinol-phosphate aminotransferase: hisC; aspartate aminotransferase: LN040_15520.
  L-Arogenate => L-Phenylalanine. L-Arogenate <=> L-Phenylalanine + H2O + CO2 (R00691, EC 4.2.1.51). Catalysed by chorismate mutase / prephenate dehydratase: pheA.
  Indoleglycerol phosphate <=> Indole. Indoleglycerol phosphate <=> Indole + D-Glyceraldehyde 3-phosphate (R02340, EC 4.2.1.20). Catalysed by tryptophan synthase alpha chain: trpA; tryptophan synthase beta chain: trpB.
  Indole => L-Tryptophan. L-Serine + Indole <=> L-Tryptophan + H2O (R00674, EC 4.2.1.20). Catalysed by tryptophan synthase alpha chain: trpA; tryptophan synthase beta chain: trpB.
  6-Deoxy-5-ketofructose 1-phosphate + L-Aspartate 4-semialdehyde => 2-Amino-3,7-dideoxy-D-threo-hept-6-ulosonic acid. L-Aspartate 4-semialdehyde + 6-Deoxy-5-ketofructose 1-phosphate <=> 2-Amino-3,7-dideoxy-D-threo-hept-6-ulosonic acid + Hydroxypyruvaldehyde phosphate (R08568, EC 2.2.1.10). Catalysed by fructose-bisphosphate aldolase / 2-amino-3,7-dideoxy-D-threo-hept-6-ulosonate synthase: LN040_08755, LN040_08760.
  2-Amino-3,7-dideoxy-D-threo-hept-6-ulosonic acid => 3-Dehydroquinate. 2-Amino-3,7-dideoxy-D-threo-hept-6-ulosonic acid + H2O + NAD+ <=> 3-Dehydroquinate + Ammonia + NADH + H+ (R08569, EC 1.4.1.24). Catalysed by 3-dehydroquinate synthase II: LN040_08750.

Modules complete in this genome
  Tryptophan biosynthesis, chorismate => tryptophan (M00023)
